Organism: Microlunatus phosphovorus NM-1. Proteins placed by automatic annotation (unreviewed entries).

Member: diacylglycerol O-acyltransferase (EC 2.3.1.20). Genes: MLP_32390 (F5XLI7), MLP_09750 (F5XMR6)
  an acyl-CoA + a 1,2-diacyl-sn-glycerol = a triacyl-sn-glycerol + CoA [RHEA:10868]

Pathway: triacylglycerol biosynthesis (glycerolipid metabolism) in Microlunatus phosphovorus NM-1.
